Gut microbiome atlas model msp_1385: Amino sugar and nucleotide sugar metabolism
Organism: unclassified Blautia (metagenomic species pangenome msp_1385)
12 reactions.
The model file names no subsystems; reactions are grouped by the subsystem or pathway that their identifiers have in BiGG, VMH, KEGG or MetaCyc, so a group may be only a fragment of its pathway.

1. Hexosaminidase, EC 3.2.1.52
   H2O + Chitobiose -> 2 N-Acetyl-D-glucosamine  (cytosol)

2. N-Acetyl-D-glucosamine-6-phosphate amidohydrolase, EC 3.5.1.25
   H2O + N-Acetyl-D-glucosamine 6-phosphate -> Acetate + D-Glucosamine phosphate  (cytosol)

3. D-Glucosamine-6-phosphate ketol-isomerase(deaminating), EC 3.5.99.6
   H2O + D-Glucosamine phosphate <-> NH3 + D-fructose-6-phosphate  (cytosol)

4. D-Glucosamine 1-phosphate 1,6-phosphomutase, EC 5.4.2.10, 5.4.2.2
   D-Glucosamine1-phosphate <-> D-Glucosamine phosphate  (cytosol)

5. N-Acetyl-D-glucosamine 6-phosphate 2-epimerase, EC 5.1.3.9
   N-Acetyl-D-glucosamine 6-phosphate <-> N-Acetylmannosamine 6-phosphate  (cytosol)

6. Acetyl-CoA:D-glucosamine-1-phosphate N-acetyltransferase, EC 2.3.1.157, 2.3.1.4
   Acetyl-CoA + D-Glucosamine1-phosphate -> CoA + H+ + N-Acetyl-D-glucosamine1-phosphate  (cytosol)

7. UTP:N-acetyl-alpha-D-glucosamine-1-phosphate uridylyltransferase, EC 2.7.7.23
   UTP + N-Acetyl-D-glucosamine1-phosphate <-> PPi + UDP-N-acetylglucosamine  (cytosol)

8. Phosphoenolpyruvate:UDP-N-acetyl-D-glucosamine, EC 2.5.1.7
   UDP-N-acetylglucosamine + Phosphoenolpyruvate <-> Phosphate + H+ + UDP-N-acetylglucosamine enolpyruvate  (cytosol)

9. UDP-N-acetylmuramate:NADP+ oxidoreductase, EC 1.1.1.158
   NADH + H+ + UDP-N-acetylglucosamine enolpyruvate -> NAD + UDP-MurNAc  (cytosol)

10. UDP-N-acetylmuramate:NADP+ oxidoreductase, EC 1.1.1.158
   NADPH + H+ + UDP-N-acetylglucosamine enolpyruvate -> NADP + UDP-MurNAc  (cytosol)

11. rxn04703, EC 1.1.1.-
   H2O + 2 NAD + UDP-N-acetyl-D-galactosamine -> 2 NADH + 3 H+ + UDP-N-acetyl-D-galactosaminuronic acid  (cytosol)

12. rxn07476, EC 2.7.8.-
   Undecaprenylphosphate + UDP-L-Ara4FN <-> UDP + Undecaprenyl phosphate alpha-L-Ara4FN  (cytosol)